Phosphatidylethanolamine biosynthesis in Paraburkholderia acidiphila

Class: Phospholipid metabolism. Proteins placed by automatic annotation (unreviewed entries).

Sub-pathway: phosphatidylethanolamine from CDP-diacylglycerol
Step 2 of 2: phosphatidylserine decarboxylase (EC 4.1.1.65). Genes: psd (FAZ97_04510, A0A7Z2G2W3)
  a 1,2-diacyl-sn-glycero-3-phospho-L-serine + H(+) = a 1,2-diacyl-sn-glycero-3-phosphoethanolamine + CO2 [RHEA:20828]
